One subsystem of egg_c (haecon-GEM), a genome-scale metabolic model of Haemonchus contortus: 21 reactions and 11 genes.

1. MAR03218, EC 1.3.8.7, 1.3.8.8, 1.3.8.9, 1.3.99.-
   (13Z)-docosenoyl-CoA + FAD → FADH2 + trans,cis-2,13-docosadienoyl-CoA  (mitochondria)
   Genes: V3C99_007870 or V3C99_013637

2. MAR03219, EC 4.2.1.17
   H2O + trans,cis-2,13-docosadienoyl-CoA → 3(S)-hydroxy-13-cis-docosenoyl-CoA  (mitochondria)
   Genes: V3C99_004001 and V3C99_005832 and V3C99_013974

3. MAR03220, EC 1.1.1.35, 1.1.1.211
   3(S)-hydroxy-13-cis-docosenoyl-CoA + NAD+ → 3-oxo-13cis-docosenoyl-CoA + H+ + NADH  (mitochondria)
   Genes: V3C99_005832 and V3C99_009075 and V3C99_018939

4. MAR03221, EC 2.3.1.16, 1.1.1.211
   3-oxo-13cis-docosenoyl-CoA + CoA → (11Z)-eicosenoyl-CoA + acetyl-CoA  (mitochondria)
   Genes: V3C99_000507 and V3C99_002456 and V3C99_005832

5. MAR03222, EC 1.3.8.7, 1.3.8.8, 1.3.8.9, 1.3.99.-
   (11Z)-eicosenoyl-CoA + FAD → FADH2 + trans,cis-2,11-eicosadienoyl-CoA  (mitochondria)
   Genes: V3C99_007870 or V3C99_013637

6. MAR03223, EC 4.2.1.17
   H2O + trans,cis-2,11-eicosadienoyl-CoA → 3(S)-hydroxy-11-cis-eicosenoyl-CoA  (mitochondria)
   Genes: V3C99_004001 and V3C99_005832 and V3C99_013974

7. MAR03224, EC 1.1.1.35, 1.1.1.211
   3(S)-hydroxy-11-cis-eicosenoyl-CoA + NAD+ → 3-oxo-11-cis-eicosenoyl-CoA + H+ + NADH  (mitochondria)
   Genes: V3C99_005832 and V3C99_009075 and V3C99_018939

8. MAR03225, EC 2.3.1.16, 1.1.1.211
   3-oxo-11-cis-eicosenoyl-CoA + CoA → acetyl-CoA + oleoyl-CoA  (mitochondria)
   Genes: V3C99_000507 and V3C99_002456 and V3C99_005832

9. MAR03226, EC 1.3.8.7, 1.3.8.8, 1.3.8.9, 1.3.99.-
   FAD + oleoyl-CoA → FADH2 + trans,cis-octadeca-2,9-dienoyl-CoA  (mitochondria)
   Genes: V3C99_007870 or V3C99_013637

10. MAR03227, EC 4.2.1.17
   H2O + trans,cis-octadeca-2,9-dienoyl-CoA → (S)-3-hydroxyoleyleoyl-CoA  (mitochondria)
   Genes: V3C99_004001 and V3C99_005832 and V3C99_013974

11. MAR03228, EC 1.1.1.35, 1.1.1.211
   (S)-3-hydroxyoleyleoyl-CoA + NAD+ → 3-oxooleoyl-CoA + H+ + NADH  (mitochondria)
   Genes: V3C99_005832 and V3C99_009075 and V3C99_018939

12. MAR03229, EC 2.3.1.16, 1.1.1.211
   3-oxooleoyl-CoA + CoA → 7-hexadecenoyl-CoA + acetyl-CoA  (mitochondria)
   Genes: V3C99_000507 and V3C99_002456 and V3C99_005832

13. MAR03230, EC 1.3.8.7, 1.3.8.8, 1.3.8.9, 1.3.99.-
   7-hexadecenoyl-CoA + FAD → FADH2 + trans,cis-hexadeca-2,7-dienoyl-CoA  (mitochondria)
   Genes: V3C99_007870 or V3C99_013637

14. MAR03231, EC 4.2.1.17
   H2O + trans,cis-hexadeca-2,7-dienoyl-CoA → (S)-3-hydroxy-7-hexadecenoyl-CoA  (mitochondria)
   Genes: V3C99_004001 and V3C99_005832 and V3C99_013974

15. MAR03232, EC 1.1.1.35, 1.1.1.211
   (S)-3-hydroxy-7-hexadecenoyl-CoA + NAD+ → 3-oxo-7-hexadecenoyl-CoA + H+ + NADH  (mitochondria)
   Genes: V3C99_005832 and V3C99_009075 and V3C99_018939

16. MAR03233, EC 2.3.1.16, 1.1.1.211
   3-oxo-7-hexadecenoyl-CoA + CoA → 5-tetradecenoyl-CoA + acetyl-CoA  (mitochondria)
   Genes: V3C99_000507 and V3C99_002456 and V3C99_005832

17. MAR03234, EC 1.3.8.7, 1.3.8.8, 1.3.8.9, 1.3.99.-
   5-tetradecenoyl-CoA + FAD → FADH2 + trans,cis-myristo-2,5-dienoyl-CoA  (mitochondria)
   Genes: V3C99_007870 or V3C99_013637

18. MAR03235, EC 4.2.1.17
   H2O + trans,cis-myristo-2,5-dienoyl-CoA → cis-(3S)-hydroxytetradec-5-enoyl-CoA  (mitochondria)
   Genes: V3C99_004001 and V3C99_005832 and V3C99_013974

19. MAR03236, EC 1.1.1.35, 1.1.1.211
   cis-(3S)-hydroxytetradec-5-enoyl-CoA + NAD+ → 3-oxomyrist-5-enoyl-CoA + H+ + NADH  (mitochondria)
   Genes: V3C99_005832 and V3C99_009075 and V3C99_018939

20. MAR03237, EC 2.3.1.16, 1.1.1.211
   3-oxomyrist-5-enoyl-CoA + CoA → (3Z)-dodecenoyl-CoA + acetyl-CoA  (mitochondria)
   Genes: V3C99_000507 and V3C99_002456 and V3C99_005832

21. 3-cis-Dodecenoyl-CoA delta3-cis-delta2-trans-isomerase, EC 5.3.3.8, 5.3.3.-
   (3Z)-dodecenoyl-CoA → (2E)-dodecenoyl-CoA  (mitochondria)
   Genes: V3C99_011883 or V3C99_013502

Subsystem: Beta oxidation of unsaturated fatty acids (n-9) (mitochondrial)